A KEGG organism pathway
Organism: Methylovirgula sp. HY1 (Prokaryotes > Bacteria > Alphaproteobacteria > Methylovirgula)
Projected from a reference pathway through KEGG orthologs, so not all of it need apply to this organism.
Only part of this genome's gene assignments is listed here.

Reactions:
- Palmitoyl-CoA => Hexadecanoic acid. Palmitoyl-CoA + H2O <=> CoA + Hexadecanoic acid (R01274, EC 3.1.2.20). Catalysed by acyl-CoA thioesterase II: tesB (MHY1_02251).

Name of this pathway: Biosynthesis of unsaturated fatty acids - Methylovirgula sp. HY1
KEGG pathway mehy01040
Class: Metabolism > Lipid metabolism
